Valine, leucine and isoleucine degradation in Brachymonas chironomi DSM 19884
Subsystem of EMBL GEMs Brachymonas chironomi DSM 19884, a genome-scale metabolic model of Brachymonas chironomi DSM 19884. It holds 4 reactions and 3 genes.
The model file names no subsystems; reactions are grouped by the subsystem or pathway that their identifiers have in BiGG, VMH, KEGG or MetaCyc, so a group may be only a fragment of its pathway.

1. 3-hydroxyacyl-CoA dehydratase (3-hydroxyisobutyryl-CoA) (mitochondria) (ECOAH12), EC 4.2.1.17
   H2O + 2-Methylprop-2-enoyl-CoA => (S)-3-Hydroxyisobutyryl-CoA  (cytosol)

2. 2 Methylprop 2 enoyl CoA  2 Methylbut 2 enoyl CoA (ECOAH9ir), EC 4.2.1.17
   H2O + Trans-2-Methylbut-2-enoyl-CoA <=> (S)-3-Hydroxy-2-methylbutyryl-CoA  (cytosol)

3. 3 hydroxyacyl CoA dehydrogenase  2 Methylacetoacetyl CoA (HACD9), EC 1.1.1.35
   NAD+ + (S)-3-Hydroxy-2-methylbutyryl-CoA <=> H+ + NADH + 2-Methyl-3-acetoacetyl-CoA  (cytosol)
   Genes: WP_026320481.1

4. 2-Methylacetyl-CoA thiolase (MACCOAT), EC 2.3.1.9
   CoA + 2-Methyl-3-acetoacetyl-CoA => Acetyl-CoA + Propanoyl-CoA  (cytosol)
   Genes: WP_018714501.1 or WP_018714935.1